Purine metabolism - Syntrophus buswellii
KEGG pathway sbus00230
Organism: Syntrophus buswellii (Prokaryotes > Bacteria > Thermodesulfobacteriota > Syntrophus)
Derived from the reference map by orthology, which does not show that the pathway is active here.
Only part of this genome's gene assignments is listed here.
Class: Metabolism > Nucleotide metabolism

## Reactions
* 2-(Formamido)-N1-(5'-phosphoribosyl)acetamidine => Aminoimidazole ribotide. ATP + 2-(Formamido)-N1-(5'-phosphoribosyl)acetamidine <=> ADP + Orthophosphate + Aminoimidazole ribotide (R04208, EC 6.3.3.1). Catalysed by phosphoribosylformylglycinamidine cyclo-ligase: purM (ACJ77P_07715).
* 1-(5'-Phosphoribosyl)-5-amino-4-(N-succinocarboxamide)-imidazole <=> 1-(5'-Phosphoribosyl)-5-amino-4-imidazolecarboxamide. 1-(5'-Phosphoribosyl)-5-amino-4-(N-succinocarboxamide)-imidazole <=> Fumarate + 1-(5'-Phosphoribosyl)-5-amino-4-imidazolecarboxamide (R04559, EC 4.3.2.2). Catalysed by adenylosuccinate lyase: purB (ACJ77P_08470).
* 1-(5'-Phosphoribosyl)-5-amino-4-imidazolecarboxamide => 1-(5'-Phosphoribosyl)-5-formamido-4-imidazolecarboxamide. 10-Formyltetrahydrofolate + 1-(5'-Phosphoribosyl)-5-amino-4-imidazolecarboxamide <=> Tetrahydrofolate + 1-(5'-Phosphoribosyl)-5-formamido-4-imidazolecarboxamide (R04560, EC 2.1.2.3). Catalysed by phosphoribosylaminoimidazolecarboxamide formyltransferase / IMP cyclohydrolase: purH (ACJ77P_10755).
* 1-(5'-Phosphoribosyl)-5-formamido-4-imidazolecarboxamide <=> IMP. IMP + H2O <=> 1-(5'-Phosphoribosyl)-5-formamido-4-imidazolecarboxamide (R01127, EC 3.5.4.10). Catalysed by phosphoribosylaminoimidazolecarboxamide formyltransferase / IMP cyclohydrolase: purH.
* IMP => Inosine. IMP + H2O <=> Inosine + Orthophosphate (R01126, EC 3.1.3.5). Catalysed by 5'/3'-nucleotidase: surE (ACJ77P_05775).
* AMP => Adenosine. AMP + H2O <=> Adenosine + Orthophosphate (R00183, EC 3.1.3.5). Catalysed by 5'/3'-nucleotidase: surE.
* N6-(1,2-Dicarboxyethyl)-AMP => AMP. N6-(1,2-Dicarboxyethyl)-AMP <=> Fumarate + AMP (R01083, EC 4.3.2.2). Catalysed by adenylosuccinate lyase: purB.
* GMP => Guanosine. GMP + H2O <=> Guanosine + Orthophosphate (R01227, EC 3.1.3.5). Catalysed by 5'/3'-nucleotidase: surE.
* Hypoxanthine => IMP. IMP + Diphosphate <=> Hypoxanthine + 5-Phospho-alpha-D-ribose 1-diphosphate (R01132, EC 2.4.2.8). Catalysed by hypoxanthine phosphoribosyltransferase: hpt (ACJ77P_10805).
* dAMP <=> Deoxyadenosine. dAMP + H2O <=> Deoxyadenosine + Orthophosphate (R02088, EC 3.1.3.5). Catalysed by 5'/3'-nucleotidase: surE.
* Xanthine => Xanthosine 5'-phosphate. Xanthosine 5'-phosphate + Diphosphate <=> Xanthine + 5-Phospho-alpha-D-ribose 1-diphosphate (R02142, EC 2.4.2.8). Catalysed by hypoxanthine phosphoribosyltransferase: hpt.
* Xanthosine 5'-phosphate => Xanthosine. Xanthosine 5'-phosphate + H2O <=> Xanthosine + Orthophosphate (R02719, EC 3.1.3.5). Catalysed by 5'/3'-nucleotidase: surE.
* ATP => AMP. ATP + H2O <=> AMP + Diphosphate (R00087, EC 3.6.1.9). Catalysed by nucleoside triphosphate diphosphatase: mazG (ACJ77P_11310).
* Guanine => GMP. GMP + Diphosphate <=> Guanine + 5-Phospho-alpha-D-ribose 1-diphosphate (R01229, EC 2.4.2.8). Catalysed by hypoxanthine phosphoribosyltransferase: hpt.
* dGMP <=> Deoxyguanosine. dGMP + H2O <=> Deoxyguanosine + Orthophosphate (R01968, EC 3.1.3.5). Catalysed by 5'/3'-nucleotidase: surE.
* N6-Succino-2-amino-2'-deoxyadenylate => dZMP. N6-Succino-2-amino-2'-deoxyadenylate <=> dZMP + Fumarate (R12851, EC 4.3.2.2). Catalysed by adenylosuccinate lyase: purB.
* GTP => GMP. GTP + H2O <=> GMP + Diphosphate (R00426, EC 3.6.1.9). Catalysed by nucleoside triphosphate diphosphatase: mazG.
* ITP => IMP. ITP + H2O <=> IMP + Diphosphate (R00720, EC 3.6.1.66, 3.6.1.8). Catalysed by nucleoside triphosphate diphosphatase: mazG.
* alpha-D-Ribose 1-phosphate <=> D-Ribose 5-phosphate (R01057, EC 5.4.2.2). Catalysed by phosphoglucomutase: pgm (ACJ77P_07295).
* 3'-AMP => Adenosine. 3'-AMP + H2O <=> Adenosine + Orthophosphate (R01562, EC 3.1.3.6). Catalysed by 5'/3'-nucleotidase: surE.
* Guanosine 3'-phosphate => Guanosine. Guanosine 3'-phosphate + H2O <=> Guanosine + Orthophosphate (R02148, EC 3.1.3.6). Catalysed by 5'/3'-nucleotidase: surE.
